A KEGG organism pathway
Organism: Chlamydia pneumoniae TW-183 (Prokaryotes > Bacteria > Chlamydiota > Chlamydia)
Projected from a reference pathway through KEGG orthologs, so not all of it need apply to this organism.

Reaction sequence 1:
1. 2-Oxoglutarate + Enzyme N6-(lipoyl)lysine => [Dihydrolipoyllysine-residue succinyltransferase] S-succinyldihydrolipoyllysine. 2-Oxoglutarate + Thiamin diphosphate <=> 3-Carboxy-1-hydroxypropyl-ThPP + CO2 (R00621, EC 1.2.4.2). Catalysed by 2-oxoglutarate dehydrogenase E1 component: CpB0390. Then: 3-Carboxy-1-hydroxypropyl-ThPP + Enzyme N6-(lipoyl)lysine <=> [Dihydrolipoyllysine-residue succinyltransferase] S-succinyldihydrolipoyllysine + Thiamin diphosphate (R03316, EC 1.2.4.2). Catalysed by 2-oxoglutarate dehydrogenase E1 component: CpB0390. Alternatively: 2-Oxoglutarate + Enzyme N6-(lipoyl)lysine <=> [Dihydrolipoyllysine-residue succinyltransferase] S-succinyldihydrolipoyllysine + CO2 (R01700, EC 1.2.4.2). Catalysed by 2-oxoglutarate dehydrogenase E1 component: CpB0390.
2. [Dihydrolipoyllysine-residue succinyltransferase] S-succinyldihydrolipoyllysine <=> Succinyl-CoA + Enzyme N6-(dihydrolipoyl)lysine. Succinyl-CoA + Enzyme N6-(dihydrolipoyl)lysine <=> CoA + [Dihydrolipoyllysine-residue succinyltransferase] S-succinyldihydrolipoyllysine (R02570, EC 2.3.1.61). Catalysed by 2-oxoglutarate dehydrogenase E2 component (dihydrolipoamide succinyltransferase): CpB0389, CpB0548.
3. Enzyme N6-(dihydrolipoyl)lysine <=> Enzyme N6-(lipoyl)lysine. Enzyme N6-(dihydrolipoyl)lysine + NAD+ <=> Enzyme N6-(lipoyl)lysine + NADH + H+ (R07618, EC 1.8.1.4). Catalysed by dihydrolipoyl dehydrogenase: CpB0862.
4. Succinyl-CoA <=> Succinate. ATP + Succinate + CoA <=> ADP + Orthophosphate + Succinyl-CoA (R00405, EC 6.2.1.5). Catalysed by succinyl-CoA synthetase alpha subunit: CpB1010; succinyl-CoA synthetase beta subunit: CpB1009.
5. Succinate <=> Fumarate. Quinone + Succinate <=> Hydroquinone + Fumarate (R02164, EC 1.3.5.1). Catalysed by succinate dehydrogenase flavoprotein subunit: CpB0817; succinate dehydrogenase iron-sulfur subunit: sdhB (CpB0818); succinate dehydrogenase cytochrome b subunit: CpB0816.
6. Fumarate <=> (S)-Malate. (S)-Malate <=> Fumarate + H2O (R01082, EC 4.2.1.2). Catalysed by fumarate hydratase, class II: CpB1051.
7. (S)-Malate <=> Oxaloacetate. (S)-Malate + NAD+ <=> Oxaloacetate + NADH + H+ (R00342, EC 1.1.1.37). Catalysed by malate dehydrogenase: CpB1067.

Reaction sequence 2:
1. Pyruvate + Thiamin diphosphate => 2-(alpha-Hydroxyethyl)thiamine diphosphate. Pyruvate + Thiamin diphosphate <=> 2-(alpha-Hydroxyethyl)thiamine diphosphate + CO2 (R00014, EC 1.2.4.1). Catalysed by pyruvate dehydrogenase E1 component subunit alpha: CpB0313; pyruvate dehydrogenase E1 component subunit beta: CpB0314.
2. 2-(alpha-Hydroxyethyl)thiamine diphosphate + Enzyme N6-(lipoyl)lysine <=> [Dihydrolipoyllysine-residue acetyltransferase] S-acetyldihydrolipoyllysine + Thiamin diphosphate (R03270, EC 1.2.4.1). Catalysed by pyruvate dehydrogenase E1 component subunit alpha: CpB0313; pyruvate dehydrogenase E1 component subunit beta: CpB0314.
3. [Dihydrolipoyllysine-residue acetyltransferase] S-acetyldihydrolipoyllysine <=> Acetyl-CoA + Enzyme N6-(dihydrolipoyl)lysine. Acetyl-CoA + Enzyme N6-(dihydrolipoyl)lysine <=> CoA + [Dihydrolipoyllysine-residue acetyltransferase] S-acetyldihydrolipoyllysine (R02569, EC 2.3.1.12). Catalysed by pyruvate dehydrogenase E2 component (dihydrolipoyllysine-residue acetyltransferase): CpB0315.
* Alternative to steps 1-3: Pyruvate => Acetyl-CoA. Pyruvate + CoA + NAD+ <=> Acetyl-CoA + CO2 + NADH + H+ (R00209, EC 1.2.1.104). Catalysed by pyruvate dehydrogenase E1 component subunit alpha: CpB0313; pyruvate dehydrogenase E1 component subunit beta: CpB0314; dihydrolipoyl dehydrogenase: CpB0862; pyruvate dehydrogenase E2 component (dihydrolipoyllysine-residue acetyltransferase): CpB0315.
4. Enzyme N6-(dihydrolipoyl)lysine <=> Enzyme N6-(lipoyl)lysine. Reaction R07618 (CpB0862), as in step 3 of reaction sequence 1.

Further reactions:
* Oxaloacetate => Phosphoenolpyruvate. GTP + Oxaloacetate <=> GDP + Phosphoenolpyruvate + CO2 (R00431, EC 4.1.1.32). Catalysed by phosphoenolpyruvate carboxykinase (GTP): CpB0880.
* Oxaloacetate => Phosphoenolpyruvate. ITP + Oxaloacetate <=> IDP + Phosphoenolpyruvate + CO2 (R00726, EC 4.1.1.32). Catalysed by phosphoenolpyruvate carboxykinase (GTP): CpB0880.

This pathway is Citrate cycle (TCA cycle) - Chlamydia pneumoniae TW-183.
KEGG pathway cpt00020
Class: Metabolism > Carbohydrate metabolism

The citrate cycle (TCA cycle, Krebs cycle) is an important aerobic pathway for the final steps of the oxidation of carbohydrates and fatty acids. The cycle starts with acetyl-CoA, the activated form of acetate, derived from glycolysis and pyruvate oxidation for carbohydrates and from beta oxidation of fatty acids. The two-carbon acetyl group in acetyl-CoA is transferred to the four-carbon compound of oxaloacetate to form the six-carbon compound of citrate. In a series of reactions two carbons in citrate are oxidized to CO2 and the reaction pathway supplies NADH for use in the oxidative phosphorylation and other metabolic processes. The pathway also supplies important precursor metabolites including 2-oxoglutarate. At the end of the cycle the remaining four-carbon part is transformed back to oxaloacetate. According to the genome sequence data, many organisms seem to lack genes for the full cycle, but contain genes for specific segments.

Modules complete in this genome:
* Citrate cycle, second carbon oxidation, 2-oxoglutarate => oxaloacetate (M00011)
* Pyruvate oxidation, pyruvate => acetyl-CoA (M00307)
